Acidianus manzaensis YN-25
==========================

Carbohydrate-active enzymes of this genome, by CAZy family (locus or protein name [GenBank protein]).
Taxonomy ID: 282676
Lineage: cellular organisms; Archaea; Thermoproteati; Thermoproteota; Thermoprotei; Sulfolobales; Sulfolobaceae; Acidianus
Glycoside Hydrolases (GH) in 24 proteins; GlycosylTransferases (GT) in 39 proteins; Carbohydrate Esterases (CE) in 1 proteins; Carbohydrate-Binding Modules (CBM) in 2 proteins

GH1 (2): B6F84_04960 [ARM75441.1]; B6F84_03570 [ARM75201.1]
GH13 (1): B6F84_09235 [ARM76185.1]
GH15 (6): B6F84_05850 [ARM75607.1]; B6F84_12075 [ARM76675.1]; B6F84_00265 (fragment) [ARM76987.1]; B6F84_08550 [ARM76065.1]; B6F84_03560 [ARM75199.1]; B6F84_02745 [ARM77033.1]
GH31 (1): B6F84_05110 [ARM75469.1]
GH36 (1): B6F84_04940 [ARM75438.1]
GH38 (1): B6F84_05080 [ARM75463.1]
GH57 (2): B6F84_00260 [ARM74612.1]; B6F84_02755 [ARM75053.1]
GH116 (4): B6F84_05115 [ARM75470.1]; B6F84_04930 [ARM75436.1]; B6F84_00180 [ARM74600.1]; B6F84_05070 [ARM75461.1]
GH133 (1): B6F84_02740 [ARM75051.1]
GH170 (3): B6F84_04935 [ARM75437.1]; B6F84_05255 [ARM75497.1]; B6F84_05065 [ARM75460.1]
GT2 (18): B6F84_00435 [ARM74639.1]; B6F84_03185 [ARM75132.1]; B6F84_00455 [ARM74643.1]; B6F84_08940 [ARM76131.1]; B6F84_06555 [ARM75733.1]; B6F84_02000 [ARM74917.1]; B6F84_09385 [ARM76214.1]; B6F84_01210 [ARM77006.1]; B6F84_00450 [ARM74642.1]; B6F84_09325 [ARM76203.1]; B6F84_00445 [ARM74641.1]; B6F84_11740 [ARM76622.1]; B6F84_12430 [ARM76739.1]; B6F84_04215 [ARM75314.1]; B6F84_13525 [ARM76936.1]; B6F84_08930 [ARM76130.1]; B6F84_02005 [ARM74918.1]; B6F84_13510 (fragment) [ARM76933.1]
GT4 (15): B6F84_08905 [ARM76126.1]; B6F84_09185 [ARM76177.1]; B6F84_01450 [ARM74819.1]; B6F84_11830 [ARM76636.1]; B6F84_08910 [ARM76127.1]; B6F84_01995 [ARM74916.1]; B6F84_02180 [ARM74951.1]; B6F84_08855 [ARM76119.1]; B6F84_08915 [ARM76128.1]; B6F84_09150 [ARM76170.1]; B6F84_00440 [ARM74640.1]; B6F84_05780 [ARM75595.1]; B6F84_11585 [ARM76597.1]; B6F84_00460 [ARM74644.1]; B6F84_00425 [ARM76992.1]
GT5 (1): B6F84_02760 [ARM75054.1]
GT21 (1): B6F84_02245 [ARM77024.1]
GT66 (1): B6F84_10465 [ARM76400.1]
GT115 (1): B6F84_11875 [ARM76644.1]
GTnc (2): B6F84_08555 [ARM76066.1]; B6F84_03470 [ARM75184.1]
CE9 (1): B6F84_05120 [ARM75471.1]
CBM48+GH13 (2): B6F84_09245 [ARM76187.1]; B6F84_09240 [ARM76186.1]